Organism: Streptococcus suis BM407. Proteins placed by automatic annotation (unreviewed entries).

Sub-pathway: 4-methyl-5-(2-phosphoethyl)-thiazole from 5-(2-hydroxyethyl)-4-methylthiazole
Step 1 of 1: hydroxyethylthiazole kinase (EC 2.7.1.50). Genes: thiM (SSUBM407_1145, A0A0H3MW55)
  5-(2-hydroxyethyl)-4-methylthiazole + ATP = 4-methyl-5-(2-phosphooxyethyl)-thiazole + ADP + H(+) [RHEA:24212]

Sub-pathway: thiamine phosphate from 4-amino-2-methyl-5-diphosphomethylpyrimidine and 4-methyl-5-(2-phosphoethyl)-thiazole
Step 1 of 1: thiamine phosphate synthase (EC 2.5.1.3). Genes: thiE (SSUBM407_1144, A0A0H3N4K1)
  4-methyl-5-(2-phosphooxyethyl)-thiazole + 4-amino-2-methyl-5-(diphosphooxymethyl)pyrimidine + H(+) = thiamine phosphate + diphosphate [RHEA:22328]
  2-(2-carboxy-4-methylthiazol-5-yl)ethyl phosphate + 4-amino-2-methyl-5-(diphosphooxymethyl)pyrimidine + 2 H(+) = thiamine phosphate + CO2 + diphosphate [RHEA:47848]
  2-[(2R,5Z)-2-carboxy-4-methylthiazol-5(2H)-ylidene]ethyl phosphate + 4-amino-2-methyl-5-(diphosphooxymethyl)pyrimidine + 2 H(+) = thiamine phosphate + CO2 + diphosphate [RHEA:47844]

Not placed at a step:
Member: tRNA uracil 4-sulfurtransferase (EC 2.8.1.4). Genes: thiI (SSUBM407_1108, A0A0H3MZV7)
  [ThiI sulfur-carrier protein]-S-sulfanyl-L-cysteine + a uridine in tRNA + 2 reduced [2Fe-2S]-[ferredoxin] + ATP + H(+) = [ThiI sulfur-carrier protein]-L-cysteine + a 4-thiouridine in tRNA + 2 oxidized [2Fe-2S]-[ferredoxin] + AMP + diphosphate [RHEA:24176]
  [ThiS sulfur-carrier protein]-C-terminal Gly-Gly-AMP + S-sulfanyl-L-cysteinyl-[cysteine desulfurase] + AH2 = [ThiS sulfur-carrier protein]-C-terminal-Gly-aminoethanethioate + L-cysteinyl-[cysteine desulfurase] + A + AMP + 2 H(+) [RHEA:43340]

Pathway: thiamine diphosphate biosynthesis (cofactor biosynthesis) in Streptococcus suis BM407.
